L-threonine biosynthesis in Pseudooceanicola nitratireducens

Class: Amino-acid biosynthesis. Proteins placed by automatic annotation (unreviewed entries).

Sub-pathway: L-threonine from L-aspartate
Step 1 of 5: aspartate kinase (EC 2.7.2.4). Genes: SAMN05421762_2823 (A0A1I1N7V0)
  L-aspartate + ATP = 4-phospho-L-aspartate + ADP [RHEA:23776]
Step 2 of 5: aspartate-semialdehyde dehydrogenase (EC 1.2.1.11). Genes: asd (SAMN05421762_0460, A0A1I1I1J1)
  L-aspartate 4-semialdehyde + phosphate + NADP(+) = 4-phospho-L-aspartate + NADPH + H(+) [RHEA:24284]

Not placed at a step:
Other members. Genes: SAMN05421762_2372 (A0A1I1MK46)
